A KEGG organism pathway
Organism: Pseudodesulfovibrio mercurii (Prokaryotes > Bacteria > Thermodesulfobacteriota > Pseudodesulfovibrio)
Genes are placed on KEGG's reference pathway by orthology. The organism may not use every step.
Only part of this genome's gene assignments is listed here.

## Reaction sequence 1 (genes listed for only part of it)
1. Siroheme => 12,18-Didecarboxysiroheme. Siroheme <=> 12,18-Didecarboxysiroheme + 2 CO2 (R12000, EC 4.1.1.111). Catalysed by siroheme decarboxylase: DND132_2674, DND132_3454.
2. 12,18-Didecarboxysiroheme => Fe-coproporphyrin III. Reaction R12001.
3. Fe-coproporphyrin III => Heme. Fe-coproporphyrin III + 2 S-Adenosyl-L-methionine <=> Heme + 2 CO2 + 2 5'-Deoxyadenosine + 2 L-Methionine (R12002, EC 1.3.98.6). Catalysed by AdoMet-dependent heme synthase: DND132_3455.

## Reaction sequence 2 (genes listed for only part of it)
1. Uroporphyrinogen III => Precorrin 2. 2 S-Adenosyl-L-methionine + Uroporphyrinogen III <=> 2 S-Adenosyl-L-homocysteine + Precorrin 2 (R03194, EC 2.1.1.107). Catalysed by uroporphyrinogen III methyltransferase / synthase: DND132_2048.
2. Precorrin 2 => Sirohydrochlorin. Precorrin 2 + NAD+ <=> Sirohydrochlorin + NADH + H+ (R03947, EC 1.3.1.76). Catalysed by precorrin-2 dehydrogenase: DND132_0473.
3. Sirohydrochlorin => Cobalt-sirohydrochlorin. Sirohydrochlorin + Cobalt ion <=> Cobalt-sirohydrochlorin + 2 H+ (R05807, EC 4.99.1.3). Catalysed by sirohydrochlorin cobaltochelatase: DND132_3361, DND132_3366.
4. Cobalt-sirohydrochlorin => Cobalt-factor III. Cobalt-sirohydrochlorin + S-Adenosyl-L-methionine <=> Cobalt-factor III + S-Adenosyl-L-homocysteine (R05808, EC 2.1.1.151). Catalysed by precorrin-2/cobalt-factor-2 C20-methyltransferase: DND132_3362.
5. Cobalt-factor III => Cobalt-precorrin 4. S-Adenosyl-L-methionine + Cobalt-factor III + Reduced acceptor <=> S-Adenosyl-L-homocysteine + Cobalt-precorrin 4 + Acceptor (R11580, EC 2.1.1.272). Catalysed by precorrin-3B C17-methyltransferase / cobalt-factor III methyltransferase: DND132_2677.
6. Cobalt-precorrin 4 => Cobalt-precorrin 5A. Cobalt-precorrin 4 + S-Adenosyl-L-methionine <=> Cobalt-precorrin 5A + S-Adenosyl-L-homocysteine (R05810, EC 2.1.1.271). Catalysed by precorrin-4/cobalt-precorrin-4 C11-methyltransferase: DND132_2043.
7. Cobalt-precorrin 5A => Cobalt-precorrin 5B. Cobalt-precorrin 5A + H2O <=> Cobalt-precorrin 5B + Acetaldehyde (R07772, EC 3.7.1.12). Catalysed by cobalt-precorrin 5A hydrolase: DND132_2676.
8. Cobalt-precorrin 5B => Cobalt-precorrin 6. Cobalt-precorrin 5B + S-Adenosyl-L-methionine <=> Cobalt-precorrin 6 + S-Adenosyl-L-homocysteine (R07773, EC 2.1.1.195). Catalysed by cobalt-precorrin-5B (C1)-methyltransferase: DND132_2670.
9. Cobalt-precorrin 6 => Cobalt-dihydro-precorrin 6. Reaction R05812.
10. Cobalt-dihydro-precorrin 6 => Cobalt-precorrin 7. Cobalt-dihydro-precorrin 6 + S-Adenosyl-L-methionine <=> Cobalt-precorrin 7 + S-Adenosyl-L-homocysteine + CO2 (R07774, EC 2.1.1.196). Catalysed by precorrin-6B C5,15-methyltransferase / cobalt-precorrin-6B C5,C15-methyltransferase: DND132_2033.
11. Cobalt-precorrin 7 => Cobalt-precorrin 8. Cobalt-precorrin 7 + S-Adenosyl-L-methionine <=> Cobalt-precorrin 8 + S-Adenosyl-L-homocysteine (R07775, EC 2.1.1.289). Catalysed by precorrin-6B C5,15-methyltransferase / cobalt-precorrin-6B C5,C15-methyltransferase: DND132_2033.
12. Cobalt-precorrin 8 <=> Cobyrinate (R05814, EC 5.4.99.60). Catalysed by precorrin-8X/cobalt-precorrin-8 methylmutase: DND132_0122.
13. Cobyrinate => Cob(II)yrinate a,c diamide. Cobyrinate + 2 L-Glutamine + 2 ATP + 2 H2O <=> Cob(II)yrinate a,c diamide + 2 L-Glutamate + 2 ADP + 2 Orthophosphate (R05815, EC 6.3.5.11). Catalysed by cobyrinic acid a,c-diamide synthase: DND132_2058, DND132_2812.

## Reaction sequence 3 (genes listed for only part of it)
1. Cob(II)yrinate a,c diamide => Adenosyl cobyrinate a,c diamide. Reaction R12184.
2. Adenosyl cobyrinate a,c diamide => Adenosyl cobyrinate hexaamide. Adenosyl cobyrinate a,c diamide + 4 L-Glutamine + 4 ATP + 4 H2O <=> Adenosyl cobyrinate hexaamide + 4 L-Glutamate + 4 Orthophosphate + 4 ADP (R05225, EC 6.3.5.10). Catalysed by adenosylcobyric acid synthase: DND132_1714.
3. Adenosyl cobyrinate hexaamide => Adenosyl cobinamide. ATP + Adenosyl cobyrinate hexaamide + (R)-1-Aminopropan-2-ol <=> ADP + Orthophosphate + Adenosyl cobinamide (R07302, EC 6.3.1.10). Catalysed by adenosylcobinamide-phosphate synthase: DND132_0505.
4. Adenosyl cobinamide => Adenosyl cobinamide phosphate. Adenosyl cobinamide + ATP <=> Adenosyl cobinamide phosphate + ADP (R05221, EC 2.7.1.156). Catalysed by adenosylcobinamide kinase / adenosylcobinamide-phosphate guanylyltransferase: DND132_1144. Alternatively: Adenosyl cobinamide + GTP <=> Adenosyl cobinamide phosphate + GDP (R06558, EC 2.7.1.156). Catalysed by adenosylcobinamide kinase / adenosylcobinamide-phosphate guanylyltransferase: DND132_1144.
Alternative to steps 3-4: Adenosyl cobyrinate hexaamide => Adenosyl cobinamide phosphate. Adenosyl cobyrinate hexaamide + D-1-Aminopropan-2-ol O-phosphate + ATP <=> Adenosyl cobinamide phosphate + ADP + Orthophosphate (R06529, EC 6.3.1.10). Catalysed by adenosylcobinamide-phosphate synthase: DND132_0505.
5. Adenosyl cobinamide phosphate => Adenosine-GDP-cobinamide. Adenosyl cobinamide phosphate + GTP <=> Adenosine-GDP-cobinamide + Diphosphate (R05222, EC 2.7.7.62). Catalysed by adenosylcobinamide kinase / adenosylcobinamide-phosphate guanylyltransferase: DND132_1144.
6. New starting compound: Dimethylbenzimidazole => N1-(5-Phospho-alpha-D-ribosyl)-5,6-dimethylbenzimidazole. Nicotinate D-ribonucleotide + Dimethylbenzimidazole <=> Nicotinate + N1-(5-Phospho-alpha-D-ribosyl)-5,6-dimethylbenzimidazole + H+ (R04148, EC 2.4.2.21). Catalysed by nicotinate-nucleotide--dimethylbenzimidazole phosphoribosyltransferase: DND132_1697.
7. N1-(5-Phospho-alpha-D-ribosyl)-5,6-dimethylbenzimidazole => alpha-Ribazole. Reaction R04594.
8. Adenosine-GDP-cobinamide + alpha-Ribazole => Cobamide coenzyme. Cobamide coenzyme + GMP <=> Adenosine-GDP-cobinamide + alpha-Ribazole (R05223, EC 2.7.8.26). Catalysed by adenosylcobinamide-GDP ribazoletransferase: DND132_1726.

## Reaction sequence 4 (genes listed for only part of it)
1. L-Glutamyl-tRNA(Glu) => (S)-4-Amino-5-oxopentanoate. L-Glutamyl-tRNA(Glu) + NADPH + H+ <=> (S)-4-Amino-5-oxopentanoate + tRNA(Glu) + NADP+ (R04109, EC 1.2.1.70). Catalysed by glutamyl-tRNA reductase: DND132_0475.
2. (S)-4-Amino-5-oxopentanoate => 5-Aminolevulinate. 5-Aminolevulinate <=> (S)-4-Amino-5-oxopentanoate (R02272, EC 5.4.3.8). Catalysed by glutamate-1-semialdehyde 2,1-aminomutase: DND132_2675.
3. 5-Aminolevulinate => Porphobilinogen. 2 5-Aminolevulinate <=> Porphobilinogen + 2 H2O (R00036, EC 4.2.1.24). Catalysed by porphobilinogen synthase: DND132_3456.
4. Porphobilinogen => Hydroxymethylbilane. 4 Porphobilinogen + H2O <=> Hydroxymethylbilane + 4 Ammonia (R00084, EC 2.5.1.61). Catalysed by hydroxymethylbilane synthase: DND132_1695.
5. Hydroxymethylbilane => Uroporphyrinogen III. Hydroxymethylbilane <=> Uroporphyrinogen III + H2O (R03165, EC 4.2.1.75). Catalysed by uroporphyrinogen III methyltransferase / synthase: DND132_2048.
6. Uroporphyrinogen III => Precorrin 2. Reaction R03194 (DND132_2048), as in step 1 of reaction sequence 2.
7. Precorrin 2 => Sirohydrochlorin. Reaction R03947 (DND132_0473), as in step 2 of reaction sequence 2.
8. Sirohydrochlorin => Siroheme. Reaction R02864.

## Reaction sequence 5 (genes listed for only part of it)
1. Uroporphyrinogen III => Precorrin 2. Reaction R03194 (DND132_2048), as in step 1 of reaction sequence 2.
2. Precorrin 2 => Precorrin 3A. S-Adenosyl-L-methionine + Precorrin 2 <=> S-Adenosyl-L-homocysteine + Precorrin 3A + H+ (R03948, EC 2.1.1.130). Catalysed by precorrin-2/cobalt-factor-2 C20-methyltransferase: DND132_3362.
3. Precorrin 3A => Precorrin 3B. Reaction R05217.
4. Precorrin 3B => Precorrin 4. S-Adenosyl-L-methionine + Precorrin 3B <=> S-Adenosyl-L-homocysteine + Precorrin 4 (R05180, EC 2.1.1.131). Catalysed by precorrin-3B C17-methyltransferase / cobalt-factor III methyltransferase: DND132_2677.
5. Precorrin 4 => Precorrin 5. S-Adenosyl-L-methionine + Precorrin 4 <=> S-Adenosyl-L-homocysteine + Precorrin 5 (R05181, EC 2.1.1.133). Catalysed by precorrin-4/cobalt-precorrin-4 C11-methyltransferase: DND132_2043.
6. Precorrin 5 => Precorrin 6X. Reaction R05219.
7. Precorrin 6X => Precorrin 6Y. Reaction R05150.
8. Precorrin 6Y => Precorrin 8X. 2 S-Adenosyl-L-methionine + Precorrin 6Y <=> 2 S-Adenosyl-L-homocysteine + Precorrin 8X + CO2 (R05149, EC 2.1.1.132). Catalysed by precorrin-6B C5,15-methyltransferase / cobalt-precorrin-6B C5,C15-methyltransferase: DND132_2033.
9. Precorrin 8X <=> Hydrogenobyrinate (R05177, EC 5.4.99.61). Catalysed by precorrin-8X/cobalt-precorrin-8 methylmutase: DND132_0122.
10. Hydrogenobyrinate => Hydrogenobyrinate a,c diamide. Hydrogenobyrinate + 2 L-Glutamine + 2 ATP + 2 H2O <=> Hydrogenobyrinate a,c diamide + 2 Orthophosphate + 2 L-Glutamate + 2 ADP (R05224, EC 6.3.5.9). Catalysed by cobyrinic acid a,c-diamide synthase: DND132_2058, DND132_2812.
11. Hydrogenobyrinate a,c diamide => Cob(II)yrinate a,c diamide. Reaction R05227.

## Further reactions
L-Glutamate => L-Glutamyl-tRNA(Glu). tRNA(Glu) + L-Glutamate + ATP <=> L-Glutamyl-tRNA(Glu) + Diphosphate + AMP (R05578, EC 6.1.1.17). Catalysed by glutamyl-tRNA synthetase: DND132_1663.
Fe2+ => Fe3+. Oxygen + 4 Fe2+ + 4 H+ <=> 4 Fe3+ + 2 H2O (R00078, EC 1.16.3.1). Catalysed by bacterioferritin: DND132_1181.
Heme => Heme O. Heme + H2O + trans,trans-Farnesyl diphosphate <=> Heme O + Diphosphate (R07411, EC 2.5.1.141). Catalysed by heme o synthase: DND132_3045.

Name of this pathway: Porphyrin metabolism - Pseudodesulfovibrio mercurii
KEGG pathway ddn00860
Class: Metabolism > Metabolism of cofactors and vitamins

## Modules complete in this genome
Heme biosynthesis, archaea, siroheme => heme (M00847)
